Organism: Arachis duranensis
Source: PlantRegMap
Method: promoter motif matches that lie in conserved elements or pass the FunTFBS conservation filter

Targets with a functional binding site (FunTFBS) (22):
Aradu.RTF2M, Aradu.KUT09, Aradu.WPE6M, Aradu.SBU2D, Aradu.0U5ND, Aradu.4BX49, Aradu.ZX8II, Aradu.EIL53, Aradu.MF1QL, Aradu.PEH3C, Aradu.03MDB, Aradu.G00JS, Aradu.TM4JI, Aradu.QZS0Y, Aradu.ABF0E, Aradu.D1LF1, Aradu.SL2QQ, Aradu.QIR0Y, Aradu.S8XF6, Aradu.MSL3N, Aradu.EA94B, Aradu.Y6LUX

Targets with a motif in a conserved element (189):
Aradu.058P4, Aradu.05WJ3, Aradu.0GP4E, Aradu.1AG6U, Aradu.1V1I5, Aradu.1Z7PM, Aradu.206YZ, Aradu.24BNI, Aradu.25R1T, Aradu.2QR5U, Aradu.3FH81, Aradu.3H0BN, Aradu.3L7RM, Aradu.42VIU, Aradu.43Z01, Aradu.45G9P, Aradu.4L1V9, Aradu.4LC6I, Aradu.4MG01, Aradu.52WLH, Aradu.537E6, Aradu.542S7, Aradu.543MU, Aradu.560A1, Aradu.583N0,
Aradu.5D0RZ, Aradu.60R4Z, Aradu.61JFB, Aradu.61ZNR, Aradu.64LXI, Aradu.6CQ40, Aradu.6D9LS, Aradu.6G88G, Aradu.6L9TM, Aradu.6LS7N, Aradu.6XT4Y, Aradu.6Z7EV, Aradu.718MJ, Aradu.76095, Aradu.76D8L, Aradu.7AQ1B, Aradu.7JU28, Aradu.80QGD, Aradu.859SE, Aradu.89LRP, Aradu.8B117, Aradu.8KW68, Aradu.8QL8W, Aradu.8T9YS, Aradu.8V76K,
Aradu.8WP5Z, Aradu.8Y4W7, Aradu.91SV9, Aradu.9E2AM, Aradu.9F0UY, Aradu.9I2RZ, Aradu.9MT7M, Aradu.9PE6N, Aradu.A5CS4, Aradu.A79DM, Aradu.A7RL9, Aradu.A8RS9, Aradu.B0A4N, Aradu.B0JG0, Aradu.B3V7U, Aradu.BLN97, Aradu.BM68M, Aradu.BZ2JW, Aradu.C14VV, Aradu.C474I, Aradu.C4L3X, Aradu.CAM8W, Aradu.CI09B, Aradu.CVP8E, Aradu.D3WBN,
Aradu.D4TKI, Aradu.D77GP, Aradu.DF9NC, Aradu.DQR3M, Aradu.E64HV, Aradu.EBC2Y, Aradu.EF37G, Aradu.EHR9Q, Aradu.F40D1, Aradu.FJ2EW, Aradu.FR1WN, Aradu.FRD61, Aradu.G1U36, Aradu.G3ADH, Aradu.G4IUP, Aradu.GAK12, Aradu.GBR6V, Aradu.GFT6J, Aradu.GHK20, Aradu.GS2C9, Aradu.H4MY7, Aradu.H6JMG, Aradu.H8JMX, Aradu.H8L2E, Aradu.HAC4B,
Aradu.HB2NT, Aradu.HJ5GZ, Aradu.HU29Z, Aradu.HV7VA, Aradu.I5L62, Aradu.I62QK, Aradu.IF8ID, Aradu.IHD5E, Aradu.IS5YT, Aradu.J1G4Q, Aradu.J3G31, Aradu.J7TMC, Aradu.JGE04, Aradu.JL9XL, Aradu.K0SUT, Aradu.K1J7U, Aradu.K3W2X, Aradu.K5XXN, Aradu.K8V1Y, Aradu.LCM6X, Aradu.LIN2T, Aradu.LLA7U, Aradu.LV8K4, Aradu.LWU2M, Aradu.M1BLH,
Aradu.M9E5N, Aradu.MQK7K, Aradu.MT561, Aradu.MU3LB, Aradu.MYS8G, Aradu.N44D1, Aradu.N4Y9K, Aradu.NKK1T, Aradu.NUY55, Aradu.P4HDF, Aradu.PEG2Q, Aradu.PIQ1Z, Aradu.PRW5G, Aradu.PRW75, Aradu.Q0Y9T, Aradu.Q14EI, Aradu.Q1CYX, Aradu.Q4JCR, Aradu.Q7TCS, Aradu.RA5XM, Aradu.RW91L, Aradu.S156I, Aradu.S1HAS, Aradu.SA2KN, Aradu.SG94C,
Aradu.SVV7Y, Aradu.TEB9B, Aradu.TG0NZ, Aradu.TM1EU, Aradu.TS7UQ, Aradu.U0FIP, Aradu.U8C21, Aradu.UM0KS, Aradu.UXN6T, Aradu.V3F8H, Aradu.V4LAJ, Aradu.V7UXH, Aradu.VN4G1, Aradu.VNB3V, Aradu.VWT5W, Aradu.W162D, Aradu.WQL62, Aradu.WX5KP, Aradu.X16AU, Aradu.X4EEU, Aradu.X9SEL, Aradu.XVU7P, Aradu.Y933B, Aradu.YAR4M, Aradu.YF20P,
Aradu.YH413, Aradu.YN8EI, Aradu.YPV42, Aradu.Z07JX, Aradu.Z0RM4, Aradu.Z561G, Aradu.ZAK9S, Aradu.ZC0QI, Aradu.ZD40P, Aradu.ZFX0Z, Aradu.ZH7LL, Aradu.ZUG9I, Aradu.ZW925, Aradu.ZYE2B

Regulon: Aradu.Q8Q5Z targets
